Pathway: Carbon fixation in photosynthetic organisms - Sideroxydans lithotrophicus
KEGG pathway slt00710
Organism: Sideroxydans lithotrophicus (Prokaryotes > Bacteria > Betaproteobacteria > Sideroxydans)
The steps and any description are KEGG's general ones. This genome's genes are matched to them by orthology.
Class: Metabolism > Energy metabolism

Reductive pentose phosphate cycle (Calvin cycle) (module M00165, complete in this genome)
Step 1: CO2 + D-Ribulose 1,5-bisphosphate => 3-Phospho-D-glycerate. D-Ribulose 1,5-bisphosphate + CO2 + H2O <=> 2 3-Phospho-D-glycerate (R00024, EC 4.1.1.39). Catalysed by ribulose-bisphosphate carboxylase large chain: Slit_0022, Slit_0985; ribulose-bisphosphate carboxylase small chain: Slit_0986.
Step 2: 3-Phospho-D-glycerate => 3-Phospho-D-glyceroyl phosphate. ATP + 3-Phospho-D-glycerate <=> ADP + 3-Phospho-D-glyceroyl phosphate (R01512, EC 2.7.2.3). Catalysed by phosphoglycerate kinase: Slit_0016.
Step 3: 3-Phospho-D-glyceroyl phosphate => D-Glyceraldehyde 3-phosphate. D-Glyceraldehyde 3-phosphate + Orthophosphate + NAD+ <=> 3-Phospho-D-glyceroyl phosphate + NADH + H+ (R01061, EC 1.2.1.12). Catalysed by glyceraldehyde 3-phosphate dehydrogenase (phosphorylating): Slit_0015.
Step 4: D-Glyceraldehyde 3-phosphate <=> Glycerone phosphate (R01015, EC 5.3.1.1). Catalysed by triosephosphate isomerase (TIM): Slit_1068.
Step 5: D-Glyceraldehyde 3-phosphate + Glycerone phosphate => D-Fructose 1,6-bisphosphate. D-Fructose 1,6-bisphosphate <=> Glycerone phosphate + D-Glyceraldehyde 3-phosphate (R01068, EC 4.1.2.13). Catalysed by fructose-bisphosphate aldolase, class II: Slit_0018, Slit_0992; fructose-bisphosphate aldolase, class I: Slit_1450.
Step 6: D-Fructose 1,6-bisphosphate => D-Fructose 6-phosphate. D-Fructose 1,6-bisphosphate + H2O <=> D-Fructose 6-phosphate + Orthophosphate (R00762, EC 3.1.3.11). Catalysed by fructose-1,6-bisphosphatase I: Slit_0025.
Step 7: D-Fructose 6-phosphate + D-Glyceraldehyde 3-phosphate <=> D-Erythrose 4-phosphate + D-Xylulose 5-phosphate (R01067, EC 2.2.1.1). Catalysed by transketolase: Slit_0014.
Step 8: D-Erythrose 4-phosphate + Glycerone phosphate => Sedoheptulose 1,7-bisphosphate. Sedoheptulose 1,7-bisphosphate <=> Glycerone phosphate + D-Erythrose 4-phosphate (R01829, EC 4.1.2.13). Catalysed by fructose-bisphosphate aldolase, class II: Slit_0018, Slit_0992; fructose-bisphosphate aldolase, class I: Slit_1450.
Step 9: From the product of step 7: D-Erythrose 4-phosphate + D-Fructose 6-phosphate => Sedoheptulose 7-phosphate + D-Glyceraldehyde 3-phosphate. Sedoheptulose 7-phosphate + D-Glyceraldehyde 3-phosphate <=> D-Erythrose 4-phosphate + D-Fructose 6-phosphate (R08575, EC 2.2.1.2). Catalysed by transaldolase: Slit_1203.
Step 10: From the product of step 8: Sedoheptulose 1,7-bisphosphate => Sedoheptulose 7-phosphate. Reaction R01845. No gene is listed for this step.
Step 11: Sedoheptulose 7-phosphate + D-Glyceraldehyde 3-phosphate <=> D-Ribose 5-phosphate + D-Xylulose 5-phosphate (R01641, EC 2.2.1.1). Catalysed by transketolase: Slit_0014.
Step 12: D-Ribose 5-phosphate <=> D-Ribulose 5-phosphate (R01056, EC 5.3.1.6). Catalysed by ribose 5-phosphate isomerase A: Slit_2733.
Step 13: From the product of step 11: D-Xylulose 5-phosphate => D-Ribulose 5-phosphate. D-Ribulose 5-phosphate <=> D-Xylulose 5-phosphate (R01529, EC 5.1.3.1). Catalysed by ribulose-phosphate 3-epimerase: Slit_0280.
Step 14: D-Ribulose 5-phosphate => D-Ribulose 1,5-bisphosphate. ATP + D-Ribulose 5-phosphate <=> ADP + D-Ribulose 1,5-bisphosphate (R01523, EC 2.7.1.19). Catalysed by phosphoribulokinase: Slit_2846.

CAM (Crassulacean acid metabolism), dark (module M00168, complete in this genome)
Step 1: Phosphoenolpyruvate + CO2 => Oxaloacetate. Orthophosphate + Oxaloacetate <=> H2O + Phosphoenolpyruvate + CO2 (R00345, EC 4.1.1.31). Catalysed by phosphoenolpyruvate carboxylase: Slit_0266.
Step 2: Oxaloacetate => (S)-Malate. (S)-Malate + NAD+ <=> Oxaloacetate + NADH + H+ (R00342, EC 1.1.1.37). Catalysed by malate dehydrogenase: Slit_1842.

CAM (Crassulacean acid metabolism), light (module M00169, complete in this genome)
Step 1: (S)-Malate <=> Pyruvate + CO2. (S)-Malate + NADP+ <=> Pyruvate + CO2 + NADPH + H+ (R00216, EC 1.1.1.40). Catalysed by malate dehydrogenase (oxaloacetate-decarboxylating)(NADP+): Slit_0450.
Step 2: Pyruvate => Phosphoenolpyruvate. ATP + Pyruvate + Orthophosphate <=> AMP + Phosphoenolpyruvate + Diphosphate (R00206, EC 2.7.9.1). Catalysed by pyruvate, orthophosphate dikinase: Slit_0924.

Compounds on the reference map, across all species
H2O; CO2; Pyruvate; Oxaloacetate; L-Alanine; L-Aspartate; Phosphoenolpyruvate; D-Fructose 6-phosphate; Glycerone phosphate; D-Ribose 5-phosphate; D-Glyceraldehyde 3-phosphate; (S)-Malate; 3-Phospho-D-glycerate; D-Ribulose 5-phosphate; D-Xylulose 5-phosphate; 3-Phospho-D-glyceroyl phosphate; D-Erythrose 4-phosphate; D-Fructose 1,6-bisphosphate; Sedoheptulose 1,7-bisphosphate; D-Ribulose 1,5-bisphosphate; Sedoheptulose 7-phosphate

Modules complete in this genome
- CAM (Crassulacean acid metabolism), dark (M00168)
- Reductive pentose phosphate cycle (Calvin cycle) (M00165)
- CAM (Crassulacean acid metabolism), light (M00169)

Related pathways
- Glycolysis / Gluconeogenesis; Phenylalanine, tyrosine and tryptophan biosynthesis; Glyoxylate and dicarboxylate metabolism; Other carbon fixation pathways
